Path2Models BMID000000141755: Glycerophospholipid metabolism
Organism: Vanderwaltozyma polyspora (strain ATCC 22028 / DSM 70294)
37 reactions and 30 genes.
The model assigns no subsystems; reactions are grouped by the KEGG pathway of their KEGG reaction, so a group may be only a fragment of its pathway. Arrows are two-way because the pipeline did not curate directions.

1. CDP-diacylglycerol:L-serine 3-phosphatidyltransferase, EC 2.7.8.8
   H(+) + CMP + 3-sn-phosphatidyl-L-serine ⇌ a CDP-diacylglycerol + L-serine  (intracellular)
   Genes: CHO1
   KEGG R01800

2. CDP-diacylglycerol:myo-inositol 3-phosphatidyltransferase, EC 2.7.8.11
   H(+) + CMP + a 1-phosphatidyl-1D-myo-inositol ⇌ myo-inositol + a CDP-diacylglycerol  (intracellular)
   Genes: PIS1
   KEGG R01802

3. CTP:phosphatidate cytidyltransferase, EC 2.7.7.41
   H(+) + diphosphate(3-) + a CDP-diacylglycerol ⇌ H(+) + a 1,2-diacylglycerol-3-phosphate + CTP(3-)  (intracellular)
   Genes: CDS1
   KEGG R01799

4. 1,2-diacyl-sn-glycerol 3-phosphate phosphohydrolase, EC 3.1.3.4, 3.1.3.81
   1,2-diacyl-sn-glycerol + phosphate ⇌ a 1,2-diacylglycerol-3-phosphate + H2O  (intracellular)
   Genes: PAH1 or DGK1
   KEGG R02239

5. acyl-CoA:1-acyl-sn-glycerol-3-phosphate 2-O-acyltransferase, EC 2.3.1.51
   a 1,2-diacylglycerol-3-phosphate + CoA ⇌ 1-acyl-sn-glycerol 3-phosphate + acyl-CoA  (intracellular)
   Genes: ALE1 or Kpol_472p1 or SLC1 or Kpol_489p10
   KEGG R02241

6. acyl-CoA:sn-glycerol-3-phosphate 1-O-acyltransferase, EC 2.3.1.15
   CoA + 1-acyl-sn-glycerol 3-phosphate ⇌ acyl-CoA + sn-glycerol 3-phosphate(2-)  (intracellular)
   Genes: SCT1 or GPT2
   KEGG R00851

7. Acyl-CoA:glycerone-phosphate O-acyltransferase, EC 2.3.1.42
   CoA + 1-acylglycerone 3-phosphate ⇌ acyl-CoA + glycerone phosphate  (intracellular)
   Genes: SCT1 or GPT2
   KEGG R01013

8. Acyl-CoA:1-acyl-sn-glycero-3-phosphocholine O-acyltransferase, EC 2.3.1.23, 2.3.1.51
   a 1,2-diacyl-sn-glycero-3-phosphocholine + CoA ⇌ acyl-CoA + 1-acylglycerophosphocholine  (intracellular)
   Genes: ALE1
   KEGG R01318

9. Phosphatidylcholine 2-acylhydrolase, EC 3.1.1.4
   H(+) + fatty acid anion + 1-acylglycerophosphocholine ⇌ H(+) + a 1,2-diacyl-sn-glycero-3-phosphocholine + H2O  (intracellular)
   Genes: Kpol_489p10
   KEGG R01313, R01315

10. CDP-choline:1,2-diacyl-sn-glycerol cholinephosphotransferase, EC 2.7.8.2
   H(+) + a 1,2-diacyl-sn-glycero-3-phosphocholine + CMP ⇌ CDP-choline(1-) + 1,2-diacyl-sn-glycerol  (intracellular)
   Genes: CPT1
   KEGG R01321

11. CTP:1,2-diacyl-sn-glycerol 3-phosphotransferase, EC 2.7.1.174
   H(+) + a 1,2-diacylglycerol-3-phosphate + CDP ⇌ 1,2-diacyl-sn-glycerol + CTP(3-)  (intracellular)
   Genes: DGK1 or PAH1
   KEGG R09944

12. ATP:1,2-diacylglycerol 3-phosphotransferase, EC 2.7.1.107
   H(+) + a 1,2-diacylglycerol-3-phosphate + ADP ⇌ ATP + 1,2-diacyl-sn-glycerol  (intracellular)
   Genes: DGK1 or PAH1
   KEGG R02240

13. CTP:choline-phosphate cytidylyltransferase, EC 2.7.7.15
   H(+) + choline phosphate + CTP(3-) ⇌ H(+) + diphosphate(3-) + CDP-choline(1-)  (intracellular)
   Genes: PCT1
   KEGG R01890

14. CTP:ethanolamine-phosphate cytidylyltransferase, EC 2.7.7.14
   H(+) + diphosphate(3-) + CDP-ethanolamine(1-) ⇌ H(+) + phosphoethanolamine + CTP(3-)  (intracellular)
   Genes: ECT1
   KEGG R02038

15. S-Adenosyl-L-methionine:phosphatidyl-N-dimethylethanolamine N-methyltransferase, EC 2.1.1.16, 2.1.1.71
   H(+) + a 1,2-diacyl-sn-glycero-3-phosphocholine + S-adenosyl-L-homocysteine ⇌ S-adenosyl-L-methionine + phosphatidyl-N,N-dimethylethanolamine  (intracellular)
   Genes: OPI3
   KEGG R01320

16. S-Adenosyl-L-methionine:phosphatidyl-N-methylethanolamine N-methyltransferase, EC 2.1.1.16, 2.1.1.71
   H(+) + S-adenosyl-L-homocysteine + phosphatidyl-N,N-dimethylethanolamine ⇌ S-adenosyl-L-methionine + phosphatidyl-N-methylethanolamine  (intracellular)
   Genes: OPI3
   KEGG R03424

17. S-Adenosyl-L-methionine:phosphatidylethanolamine N-methyltransferase, EC 2.1.1.17
   H(+) + S-adenosyl-L-homocysteine + phosphatidyl-N-methylethanolamine ⇌ S-adenosyl-L-methionine + sn-glycero-3-phosphoethanolamine zwitterion  (intracellular)
   Genes: Kpol_1026p17 or Kpol_1041p40
   KEGG R02056

18. sn-Glycero-3-phosphoethanolamine glycerophosphohydrolase, EC 3.1.4.2, 3.1.4.46
   H2O + sn-glycero-3-phosphoethanolamine zwitterion ⇌ H(+) + ethanolamine + sn-glycerol 3-phosphate(2-)  (intracellular)
   Genes: PGC1
   KEGG R01470

19. L-1-phosphatidylethanolamine:L-serine phosphatidyltransferase, EC 2.7.8.29
   ethanolamine + 3-sn-phosphatidyl-L-serine ⇌ sn-glycero-3-phosphoethanolamine zwitterion + L-serine  (intracellular)
   Genes: PSD1 or Kpol_139p1 or PSD2
   KEGG R07376

20. Phosphatidylethanolamine 2-acylhydrolase, EC 3.1.1.4
   H2O + sn-glycero-3-phosphoethanolamine zwitterion ⇌ H(+) + fatty acid anion + 1-acyl-sn-glycero-3-phosphoethanolamine  (intracellular)
   Genes: Kpol_489p10
   KEGG R02053

21. 1-Acyl-sn-glycero-3-phosphoethanolamine aldehydohydrolase, EC 3.1.1.5
   H2O + 1-acyl-sn-glycero-3-phosphoethanolamine ⇌ H(+) + sn-glycero-3-phosphoethanolamine zwitterion + fatty acid anion  (intracellular)
   Genes: PLB3
   KEGG R03416

22. 1-Acyl-sn-glycero-3-phosphocholine acylhydrolase, EC 3.1.1.4, 3.1.1.5
   H2O + 1-acylglycerophosphocholine ⇌ L-alpha-glycerophosphocholine + fatty acid anion  (intracellular)
   Genes: PLB3
   KEGG R02746, R07291

23. cardiolipin acylhydrolase, EC 3.1.1.-
   H2O + a cardiolipin ⇌ H(+) + a monolysocardiolipin + fatty acid anion  (intracellular)
   Genes: CLD1
   KEGG R09038

24. R09037, EC 2.3.1.-
   CoA + a cardiolipin ⇌ a monolysocardiolipin + acyl-CoA  (intracellular)
   Genes: TAZ1
   KEGG R09037

25. Acyl-CoA:1-acyl-sn-glycero-3-phosphoethanolamine O-acyltransferase, EC 2.3.1.23, 2.3.1.51
   CoA + sn-glycero-3-phosphoethanolamine zwitterion ⇌ acyl-CoA + 1-acyl-sn-glycero-3-phosphoethanolamine  (intracellular)
   Genes: ALE1
   KEGG R04480

26. acyl-CoA:1-acyl-sn-glycero-3-phosphoinositol O-acyltransferase, EC 2.3.1.-, 2.3.1.51
   CoA + a 1-phosphatidyl-1D-myo-inositol ⇌ acyl-CoA + 1-acylglycerophosphoinositol  (intracellular)
   Genes: ALE1
   KEGG R09034

27. acyl-CoA:1-acyl-sn-glycero-3-phosphoglycerol O-acyltransferase, EC 2.3.1.-, 2.3.1.51
   CoA + sn-glycerol 3-phosphate(2-) ⇌ acyl-CoA + 1-acyl-sn-glycero-3-phosphoglycerol  (intracellular)
   Genes: ALE1
   KEGG R09036

28. acyl-CoA:1-acyl-sn-glycero-3-phosphoserine O-acyltransferase, EC 2.3.1.-, 2.3.1.51
   CoA + 3-sn-phosphatidyl-L-serine ⇌ 1-acyl-sn-glycero-3-phosphoserine + acyl-CoA  (intracellular)
   Genes: ALE1
   KEGG R09035

29. sn-Glycero-3-phosphocholine glycerophosphohydrolase, EC 3.1.4.2, 3.1.4.46
   H2O + L-alpha-glycerophosphocholine ⇌ H(+) + sn-glycerol 3-phosphate(2-) + choline  (intracellular)
   Genes: PGC1
   KEGG R01030

30. ATP:choline phosphotransferase, EC 2.7.1.32
   H(+) + choline phosphate + ADP ⇌ ATP + choline  (intracellular)
   Genes: Kpol_1036p72
   KEGG R01021

31. Phosphocholine phosphohydrolase, EC 2.7.7.15, 3.1.3.75
   H2O + choline phosphate ⇌ phosphate + choline  (intracellular)
   Genes: Kpol_1036p72
   KEGG R06871

32. sn-Glycerol-3-phosphate:NAD+ 2-oxidoreductase, EC 1.1.1.261, 1.1.1.8, 1.1.1.94
   H(+) + NADH(2-) + glycerone phosphate ⇌ sn-glycerol 3-phosphate(2-) + NAD(+)  (intracellular)
   Genes: Kpol_1037p2 or Kpol_1045p48
   KEGG R00842

33. sn-Glycerol-3-phosphate:(acceptor) 2-oxidoreductase, EC 1.1.5.3, 1.1.99.5
   H(+) + sn-glycerol 3-phosphate(2-) + FAD ⇌ H(+) + FADH2 + glycerone phosphate  (intracellular)
   Genes: GUT2
   KEGG R00848

34. CDP-diacylglycerol:phosphatidylglycerol 3-phosphatidyltransferase, EC 2.7.8.-, 2.7.8.5
   H(+) + CMP + a cardiolipin ⇌ a CDP-diacylglycerol + sn-glycerol 3-phosphate(2-)  (intracellular)
   Genes: CRD1
   KEGG R02030

35. R07390, EC 2.7.8.-
   alditol + a cardiolipin ⇌ 2 sn-glycerol 3-phosphate(2-)  (intracellular)
   Genes: CRD1
   KEGG R07390

36. Phsophatidyl-L-serine carboxy-lyase, EC 4.1.1.65
   H(+) + 3-sn-phosphatidyl-L-serine ⇌ CO(2) + sn-glycero-3-phosphoethanolamine zwitterion  (intracellular)
   Genes: PSD1 or Kpol_139p1 or PSD2
   KEGG R02055

37. R02756, EC 1.1.1.101
   H(+) + 1-acylglycerone 3-phosphate + NADPH ⇌ 1-acyl-sn-glycerol 3-phosphate + NADP(+)  (intracellular)
   Genes: AYR1
   KEGG R02756

Genes: CHO1, PAH1, DGK1, ALE1, Kpol_472p1, SLC1, Kpol_489p10, SCT1, GPT2, PIS1, CPT1, PCT1, Kpol_1036p72, ECT1, PGC1, Kpol_1037p2, Kpol_1045p48, GUT2, PLB3, CDS1, AYR1, PSD1, Kpol_139p1, PSD2, Kpol_1026p17, Kpol_1041p40, CRD1, TAZ1, CLD1, OPI3